A KEGG organism pathway
Organism: Methylobacter sp. S3L5C (Prokaryotes > Bacteria > other Gammaproteobacteria > Methylobacter)
The steps and any description are KEGG's general ones. This genome's genes are matched to them by orthology.

## Reactions
* L-Leucine <=> 4-Methyl-2-oxopentanoate. L-Leucine + 2-Oxoglutarate <=> 4-Methyl-2-oxopentanoate + L-Glutamate (R01090, EC 2.6.1.42). Catalysed by branched-chain amino acid aminotransferase: KKZ03_03675.
* Enzyme N6-(dihydrolipoyl)lysine => Enzyme N6-(lipoyl)lysine. Enzyme N6-(dihydrolipoyl)lysine + NAD+ <=> Enzyme N6-(lipoyl)lysine + NADH + H+ (R07618, EC 1.8.1.4). Catalysed by dihydrolipoyl dehydrogenase: lpdA (KKZ03_02760), lpdA (KKZ03_14555), lpdA (KKZ03_14815).
* (R)-Methylmalonyl-CoA <=> Succinyl-CoA (R00833, EC 5.4.99.2). Catalysed by methylmalonyl-CoA mutase: scpA (KKZ03_10240).
* (S)-3-Hydroxyisobutyrate <=> (S)-Methylmalonate semialdehyde. (S)-3-Hydroxyisobutyrate + NAD+ <=> (S)-Methylmalonate semialdehyde + NADH + H+ (R05066, EC 1.1.1.31). Catalysed by 3-hydroxyisobutyrate dehydrogenase: KKZ03_09325.
* L-Valine <=> 3-Methyl-2-oxobutanoic acid. L-Valine + 2-Oxoglutarate <=> 3-Methyl-2-oxobutanoic acid + L-Glutamate (R01214, EC 2.6.1.42). Catalysed by branched-chain amino acid aminotransferase: KKZ03_03675.
* L-Isoleucine <=> (S)-3-Methyl-2-oxopentanoic acid. L-Isoleucine + 2-Oxoglutarate <=> (S)-3-Methyl-2-oxopentanoic acid + L-Glutamate (R02199, EC 2.6.1.42). Catalysed by branched-chain amino acid aminotransferase: KKZ03_03675.

Name of this pathway: Valine, leucine and isoleucine degradation - Methylobacter sp. S3L5C
KEGG pathway mesl00280
Class: Metabolism > Amino acid metabolism
